Pathway: Polyketide sugar unit biosynthesis - Chryseotalea sp. WA131a
KEGG pathway chrw00523
Organism: Chryseotalea sp. WA131a (Prokaryotes > Bacteria > Bacteroidota > Chryseotalea)
Genes are placed on KEGG's reference pathway by orthology. The organism may not use every step.
Only part of this genome's gene assignments is listed here.
Class: Metabolism > Metabolism of terpenoids and polyketides

dTDP-L-Rha biosynthesis, Glc-1P => dTDP-L-Rha (module M00793, complete in this genome):
1) D-Glucose 1-phosphate => dTDP-glucose. dTTP + D-Glucose 1-phosphate <=> Diphosphate + dTDP-glucose (R02328, EC 2.7.7.24). Catalysed by glucose-1-phosphate thymidylyltransferase: rfbA (KA713_13990).
2) dTDP-glucose => dTDP-4-oxo-6-deoxy-D-glucose. Reaction R06513.
3) dTDP-4-oxo-6-deoxy-D-glucose <=> dTDP-4-dehydro-beta-L-rhamnose (R06514, EC 5.1.3.13). Catalysed by dTDP-4-dehydrorhamnose 3,5-epimerase: rfbC (KA713_13985).
4) dTDP-4-dehydro-beta-L-rhamnose => dTDP-L-rhamnose. Reaction R02777.

Modules complete in this genome:
dTDP-L-Rha biosynthesis, Glc-1P => dTDP-L-Rha (M00793)
